Pathway: G protein mediated signaling pathway via Galphai family
Species: Rattus rattus
Database: Rat Genome Database Pathway Ontology annotations
Description: Based on sequence similarity, the Galpha genes have been grouped into four classes. Exchange of GDP to GTP promoted through binding to receptors dissociates the heterotrimeric Galpha/beta/gamma complex. GTP-bound Galpha can then interact with downstream effectors. Lipid modification of Galpha regulates membrane localization and interactions with specific effectors.
Identifier: PW:0000228
Parent terms: is a heterotrimeric G protein mediated signaling pathway
Evidence codes: ISO sequence orthology

Genes annotated directly (24):
- Rgs4 (regulator of G protein signaling 4): ISO PMID:12239094
- Casr (calcium sensing receptor): ISO PMID:22192592
- Gnao1 (G protein subunit alpha o1): ISO PMID:24831693
- Rgs2 (regulator of G protein signaling 2): ISO PMID:21303898
- Chrm4 (cholinergic receptor muscarinic 4): ISO PMID:23841840
- Gnai2 (G protein subunit alpha i2): ISO PMID:22949090
- Drd3 (dopamine receptor D3): ISO PMID:21303898
- Rgs7bp (regulator of G protein signaling 7 binding protein): ISO PMID:21303898
- Rgs7 (regulator of G protein signaling 7): ISO PMID:21303898
- Rgs9 (regulator of G protein signaling 9): ISO PMID:21303898
- Agtr2 (angiotensin II receptor type 2): ISO PMID:14657020; ISO PMID:22949090
- Gnai3 (G protein subunit alpha i3): ISO PMID:22949090
- Drd2 (dopamine receptor D2): ISO PMID:12121979; ISO PMID:21303898
- Chrm2 (cholinergic receptor muscarinic 2): ISO PMID:23841840
- Gnai1 (G protein subunit alpha i1): ISO PMID:12890892; ISO PMID:23759942
- Bdkrb1 (bradykinin receptor B1): ISO PMID:16177542
- Adrb2 (adrenoceptor beta 2): ISO PMID:10577992
- Rgs5 (regulator of G protein signaling 5): ISO PMID:21393447
- S1pr1 (sphingosine-1-phosphate receptor 1): ISO PMID:11557736
- Drd4 (dopamine receptor D4): ISO PMID:21303898
- Bdkrb2 (bradykinin receptor B2): ISO PMID:16177542
- Oxtr (oxytocin receptor): ISO PMID:12826328; ISO PMID:9575824
- Hcrtr2 (hypocretin receptor 2): ISO PMID:12890892
- Adcy5 (adenylate cyclase 5): ISO PMID:26468202
